Organism: Algoriphagus aquaeductus. Proteins placed by automatic annotation (unreviewed entries).

Other members. Genes: CLV31_11866 (A0A326RNB5)

Pathway: purine nucleoside salvage (purine metabolism) in Algoriphagus aquaeductus.
